Type IV secretion system in Nocardia brasiliensis ATCC 700358 HUJEG-1

Genome GCF_000250675.2 (Actinomycetota); 2 of 18 orthologous groups present.

- VirB4, Type IV secretion system ATPase VirB4 (COG3451): O3I_RS24030 (WP_014985589.1, 841 aa), O3I_RS24690 (WP_014985715.1, 580 aa), O3I_RS28740 (WP_014986522.1, 784 aa)
- VirD4, Type IV secretion/DNA transfer system ATPase VirD4/TraG/TraD (COG3505): O3I_RS24625 (WP_014985702.1, 623 aa), O3I_RS28720 (WP_014986518.1, 611 aa)
Not found in this genome: VirB1 (COG6031), VirB2 (COG3838), VirB3 (COG3702), VirB5 (COG6032), VirB6 (COG3704), VirB7 (COG6033), VirB8 (COG3736), VirB9 (COG3504), VirB10 (COG2948), VirB11 (COG0630), VirD2 (COG3843), VirJ (COG3946), TraF (COG4959), TrbD (COG5268), TrbF (COG3701), TrbL (COG3846)
